# Oxidative phosphorylation - Anopheles darlingi (American malaria mosquito)
KEGG pathway adar00190
Organism: Anopheles darlingi (American malaria mosquito) (Eukaryotes > Animals > Insects > Diptera)
Genes are placed on KEGG's reference pathway by orthology. The organism may not use every step.
Only part of this genome's gene assignments is listed here.
Class: Metabolism > Energy metabolism

## Reactions
  Succinate + Quinone => Fumarate + Hydroquinone. Quinone + Succinate <=> Hydroquinone + Fumarate (R02164, EC 1.3.5.1). Catalysed by succinate dehydrogenase (ubiquinone) flavoprotein subunit: 125956437; succinate dehydrogenase (ubiquinone) iron-sulfur subunit: SdhB (125954719); succinate dehydrogenase (ubiquinone) cytochrome b560 subunit: 125957497; succinate dehydrogenase (ubiquinone) membrane anchor subunit: SdhD (125957429).
  Ubiquinone + NADH + H+ => Ubiquinol + NAD+. Ubiquinone + NADH + H+ + 4 H+ <=> Ubiquinol + NAD+ + 4 H+ (R11945, EC 7.1.1.2). Catalysed by NADH-ubiquinone oxidoreductase chain 1: ND1 (73621020); NADH-ubiquinone oxidoreductase chain 3: ND3 (73621004); NADH-ubiquinone oxidoreductase chain 4: ND4 (73621013); NADH-ubiquinone oxidoreductase chain 4L: ND4L (73621014); NADH-ubiquinone oxidoreductase chain 6: ND6 (73621017); NADH dehydrogenase (ubiquinone) Fe-S protein 1: ND-75 (125954970); NADH dehydrogenase (ubiquinone) Fe-S protein 2: ND-49 (125951289); NADH dehydrogenase (ubiquinone) Fe-S protein 3: ND-30 (125955317); NADH dehydrogenase (ubiquinone) Fe-S protein 8: ND-23 (125949057); NADH dehydrogenase (ubiquinone) flavoprotein 1: ND-51 (125958840); NADH dehydrogenase (ubiquinone) flavoprotein 2: ND-24 (125948207).
  Ubiquinone + Succinate <=> Ubiquinol + Fumarate (R13223, EC 1.3.5.1). Catalysed by succinate dehydrogenase (ubiquinone) flavoprotein subunit: 125956437; succinate dehydrogenase (ubiquinone) iron-sulfur subunit: SdhB.

## Other genes on the map
  RFeSP (125960108): ubiquinol-cytochrome c reductase iron-sulfur subunit [K00411; EC 7.1.1.8]
  CYTB (73621018): ubiquinol-cytochrome c reductase cytochrome b subunit [K00412]
  Cyt-c1 (125957107): ubiquinol-cytochrome c reductase cytochrome c1 subunit [K00413]
  UQCR-C2 (125954828): ubiquinol-cytochrome c reductase core subunit 2 [K00415]
  UQCR-11 (125959876): ubiquinol-cytochrome c reductase subunit 6 [K00416]
  UQCR-Q (125954398): ubiquinol-cytochrome c reductase subunit 8 [K00418]
  125953735: ubiquinol-cytochrome c reductase subunit 10 [K00420]
  ATP8 (73621000): F-type H+-transporting ATPase subunit 8 [K02125]
  ATP6 (73621001): F-type H+-transporting ATPase subunit a [K02126]
  ATPsynB (125959788): F-type H+-transporting ATPase subunit b [K02127]
  ATPsynE (125957441): F-type H+-transporting ATPase subunit e [K02129]
  ATPsynF (125956235): F-type H+-transporting ATPase subunit f [K02130]
  blw (125957871): F-type H+-transporting ATPase subunit alpha [K02132]
  sun (125953434): protein stunted isoform X1 [K02135]
  ATPsyngamma (125952391): F-type H+-transporting ATPase subunit gamma [K02136]
  ATPsynO (125948003): F-type H+-transporting ATPase subunit O [K02137]
  ATPsynD (125953517): F-type H+-transporting ATPase subunit d [K02138]
  ATPsynG (125950563): F-type H+-transporting ATPase subunit g [K02140]
  VhaSFD (125951313): V-type H+-transporting ATPase subunit H [K02144]
  125951391: V-type H+-transporting ATPase subunit A [K02145; EC 7.1.2.2]
  Vha55 (125949327): V-type H+-transporting ATPase subunit B [K02147]
  Vha44 (125955036): V-type H+-transporting ATPase subunit C [K02148]
  125949986: V-type H+-transporting ATPase subunit D [K02149]
  Vha26 (125951418): V-type H+-transporting ATPase subunit E [K02150]
  Vha14-1 (125949784): V-type H+-transporting ATPase subunit F [K02151]
  125948021: V-type H+-transporting ATPase subunit e [K02153]
  Vha16-1 (125956655): V-type H+-transporting ATPase 16kDa proteolipid subunit [K02155]
  COX1 (73620995): cytochrome c oxidase subunit 1 [K02256; EC 7.1.1.9]
  Cox10 (125952060): heme o synthase [K02257; EC 2.5.1.141]
  Cox11 (125956178): cytochrome c oxidase assembly protein subunit 11 [K02258]
  Cox17 (125955255): cytochrome c oxidase assembly protein subunit 17 [K02260]
  COX3 (73621002): cytochrome c oxidase subunit 3 [K02262]
  COX4 (125951996): cytochrome c oxidase subunit 4 [K02263]
  COX5A (125955968): cytochrome c oxidase subunit 5a [K02264]
  125950941: cytochrome c oxidase subunit 5b [K02265]
  levy (125956047): cytochrome c oxidase subunit 6a [K02266]
  COX6B (125955852): cytochrome c oxidase subunit 6b [K02267]
  cype (125959660): cytochrome c oxidase subunit 6c [K02268]
  125955881: cytochrome c oxidase subunit 7c [K02272]
  COX8 (125948022): cytochrome c oxidase subunit 8 [K02273]
  VhaPPA1-1 (125951368): V-type H+-transporting ATPase 21kDa proteolipid subunit [K03661]
  VhaAC45 (125948899): V-type H+-transporting ATPase S1 subunit [K03662]
  ND-18 (125954739): NADH dehydrogenase (ubiquinone) Fe-S protein 4 [K03937]
  ND-15 (125960125): NADH dehydrogenase (ubiquinone) Fe-S protein 5 [K03938]
  ND-13A (125950395): NADH dehydrogenase (ubiquinone) Fe-S protein 6 [K03939]
  ND-MWFE (125953805): NADH dehydrogenase (ubiquinone) 1 alpha subcomplex subunit 1 [K03945]
  ND-B8 (125948950): NADH dehydrogenase (ubiquinone) 1 alpha subcomplex subunit 2 [K03946]
  ND-13B (125954383): NADH dehydrogenase (ubiquinone) 1 alpha subcomplex subunit 5 [K03949]
  ND-B14 (125948639): NADH dehydrogenase (ubiquinone) 1 alpha subcomplex subunit 6 [K03950]
  ND-19 (125958000): NADH dehydrogenase (ubiquinone) 1 alpha subcomplex subunit 8 [K03952]
  ND-39 (125953466): NADH dehydrogenase (ubiquinone) 1 alpha subcomplex subunit 9 [K03953]
  ND-42 (125953471): NADH dehydrogenase (ubiquinone) 1 alpha subcomplex subunit 10 [K03954]
  ND-ACP (125954178): NADH dehydrogenase (ubiquinone) 1 alpha/beta subcomplex 1, acyl-carrier protein [K03955]
  ND-MNLL (125951763): NADH dehydrogenase (ubiquinone) 1 beta subcomplex subunit 1 [K03957]
  125948647: NADH dehydrogenase (ubiquinone) 1 beta subcomplex subunit 2 [K03958]
  ND-B12 (125953575): NADH dehydrogenase (ubiquinone) 1 beta subcomplex subunit 3 [K03959]
  ND-SGDH (125953844): NADH dehydrogenase (ubiquinone) 1 beta subcomplex subunit 5 [K03961]
  ND-B18 (125953725): NADH dehydrogenase (ubiquinone) 1 beta subcomplex subunit 7 [K03963]
  ND-ASHI (125951022): NADH dehydrogenase (ubiquinone) 1 beta subcomplex subunit 8 [K03964]
  ND-B22 (125952430): NADH dehydrogenase (ubiquinone) 1 beta subcomplex subunit 9 [K03965]
  ND-PDSW (125948733): NADH dehydrogenase (ubiquinone) 1 beta subcomplex subunit 10 [K03966]
  ND-B14.5B (125959093): NADH dehydrogenase (ubiquinone) 1 subunit C2 [K03968]
  125950125: cytochrome c [K08738]
  NP15.6 (125955087): NADH dehydrogenase (ubiquinone) 1 beta subcomplex subunit 11 [K11351]
  ND-B17.2 (125950818): NADH dehydrogenase (ubiquinone) 1 alpha subcomplex subunit 12 [K11352]
  ND-B16.6 (125952694): NADH dehydrogenase (ubiquinone) 1 alpha subcomplex subunit 13 [K11353]

## Modules complete in this genome
  NADH dehydrogenase (ubiquinone) Fe-S protein/flavoprotein complex, mitochondria (M00143)
  Succinate dehydrogenase (ubiquinone) (M00148)
  Cytochrome bc1 complex respiratory unit (M00151)
  F-type ATPase, eukaryotes (M00158)
  V-type ATPase, eukaryotes (M00160)
